Organism: Micromonospora jinlongensis. Proteins placed by automatic annotation (unreviewed entries).

Member: ribonucleoside-diphosphate reductase (EC 1.17.4.1). Genes: HNR22_000308 (A0A7Y9WW10), HNR22_000307 (A0A7Y9WXA8)
  a 2'-deoxyribonucleoside 5'-diphosphate + [thioredoxin]-disulfide + H2O = a ribonucleoside 5'-diphosphate + [thioredoxin]-dithiol [RHEA:23252]

Pathway: DNA replication (genetic information processing) in Micromonospora jinlongensis.
